Cell wall organisation > cutin and suberin > export > suberin/cutin lipid exporter (DSO)
Olea europaea, MapMan bin assignment (PLAZA 5.0)

Identifier: 21.9.4.1
Parent bin: Cell wall organisation > cutin and suberin > export

Genes assigned to this bin (1):
- Oeu038382.1
